Pathway: Ascorbate and aldarate metabolism - Paraperibacillus marinus
KEGG pathway pmaf00053
Organism: Paraperibacillus marinus (Prokaryotes > Bacteria > Bacilli > Paraperibacillus)
Projected from a reference pathway through KEGG orthologs, so not all of it need apply to this organism.
Only part of this genome's gene assignments is listed here.
Class: Metabolism > Carbohydrate metabolism

## Reactions
UDP-glucose => UDP-glucuronate. UDP-glucose + H2O + 2 NAD+ <=> UDP-glucuronate + 2 NADH + 2 H+ (R00286, EC 1.1.1.22). Catalysed by UDPglucose 6-dehydrogenase: tuaD (V1498_15615).
